Pyrroloquinoline quinone biosynthesis in Arcobacter nitrofigilis DSM 7299

Class: Cofactor biosynthesis. Proteins placed by automatic annotation (unreviewed entries).

Member: pyrroloquinoline-quinone synthase (EC 1.3.3.11). Genes: pqqC (Arnit_2782, D5V710)
  6-(2-amino-2-carboxyethyl)-7,8-dioxo-1,2,3,4,7,8-hexahydroquinoline-2,4-dicarboxylate + 3 O2 = pyrroloquinoline quinone + 2 H2O2 + 2 H2O + H(+) [RHEA:10692]
Member: PqqA peptide cyclase (EC 1.21.98.4). Genes: pqqE (Arnit_2780, D5V708)
  [PQQ precursor protein] + S-adenosyl-L-methionine = E-Y cross-linked-[PQQ precursor protein] + 5'-deoxyadenosine + L-methionine + H(+) [RHEA:56836]
Other members. Genes: Arnit_2781 (D5V709), pqqB (Arnit_2784, D5V712)
